Cobalamine/B12 biosynthesis in Prauserella marina DSM 45268

Genome GCF_002240355.1 (Actinomycetota); 20 of 24 orthologous groups present.

- CysG, Uroporphyrinogen-III C-methyltransferase (COG0007; EC 2.1.1.107): BAY61_RS02025 (WP_091801797.1, 510 aa), BAY61_RS17370 (WP_091808582.1, 406 aa)
  uroporphyrinogen III + 2 S-adenosyl-L-methionine = precorrin-2 + 2 S-adenosyl-L-homocysteine + H(+)
- CobF, Precorrin-2 methylase (COG2243; EC 2.1.1.130): BAY61_RS06110 (WP_091799588.1, 506 aa), BAY61_RS18655 (WP_091808931.1, 265 aa)
  precorrin-2 + S-adenosyl-L-methionine = precorrin-3A + S-adenosyl-L-homocysteine + H(+)
- CobJ, Precorrin-3B methylase (COG1010; EC 2.1.1.131): BAY61_RS06110 (WP_091799588.1, 506 aa)
  precorrin-3B + S-adenosyl-L-methionine = precorrin-4 + S-adenosyl-L-homocysteine + 3 H(+)
- CobM, Precorrin-4 methylase (COG2875; EC 2.1.1.133;EC 2.1.1.271): BAY61_RS06130 (WP_091799595.1, 248 aa)
  precorrin-4 + S-adenosyl-L-methionine = precorrin-5 + S-adenosyl-L-homocysteine; Co-precorrin-4 + S-adenosyl-L-methionine = Co-precorrin-5A + S-adenosyl-L-homocysteine + H(+)
- CobK, Precorrin-6x reductase (COG2099; EC 1.3.1.54): BAY61_RS06120 (WP_245865853.1, 258 aa)
  precorrin-6B + NADP(+) = precorrin-6A + NADPH + 2 H(+)
- CobL, Precorrin-6B methylase 1 (COG2241; EC 2.1.1.132): BAY61_RS06135 (WP_245865854.1, 396 aa)
  precorrin-6B + 2 S-adenosyl-L-methionine = precorrin-8X + 2 S-adenosyl-L-homocysteine + CO2 + 3 H(+)
- CobL, Precorrin-6B methylase 2 (COG2242; EC 2.1.1.132): BAY61_RS06135 (WP_245865854.1, 396 aa)
  precorrin-6B + 2 S-adenosyl-L-methionine = precorrin-8X + 2 S-adenosyl-L-homocysteine + CO2 + 3 H(+)
- CobH, Precorrin-8X methylmutase CbiC/CobH (COG2082; EC 5.4.99.61): BAY61_RS06105 (WP_091799585.1, 208 aa)
  precorrin-8X + 3 H(+) = hydrogenobyrinate
- CobB, Cobyrinic acid a,c-diamide synthase (COG1797; EC 6.3.5.9;EC6.3.5.11): BAY61_RS06150 (WP_091799603.1, 450 aa)
  hydrogenobyrinate + 2 L-glutamine + 2 ATP + 2 H2O = hydrogenobyrinate a,c-diamide + 2 L-glutamate + 2 ADP + 2 phosphate + 2 H(+); cob(II)yrinate + 2 L-glutamine + 2 ATP + 2 H2O = cob(II)yrinate a,c diamide + 2 L-glutamate + 2 ADP + 2 phosphate + 2 H(+)
- CobN, Cobalamin biosynthesis protein CobN, Mg-chelatase (COG1429; EC 6.6.1.2): BAY61_RS06095 (WP_091799579.1, 1192 aa)
  hydrogenobyrinate a,c-diamide + Co(2+) + ATP + H2O = cob(II)yrinate a,c diamide + ADP + phosphate + 5 H(+)
- BtuR, ATP:corrinoid adenosyltransferase (COG2109; EC 2.5.1.17): BAY61_RS06145 (WP_091799600.1, 200 aa)
  (1) 2 cob(II)alamin + reduced [electron-transfer flavoprotein] + 2 ATP = 2 adenosylcob(III)alamin + 2 triphosphate + oxidized [electron-transfer flavoprotein] + 3 H(+). (2) 2 cob(II)yrinate a,c diamide + reduced [electron-transfer flavoprotein] + 2 ATP = 2 adenosylcob(III)yrinate a,c-diamide + 2 triphosphate + oxidized [electron-transfer flavoprotein] + 3 H(+)
- PduO, Cob(II)alamin adenosyltransferase (COG2096; EC 2.5.1.17): BAY61_RS25610 (WP_091806836.1, 191 aa)
  (1) 2 cob(II)alamin + reduced [electron-transfer flavoprotein] + 2 ATP = 2 adenosylcob(III)alamin + 2 triphosphate + oxidized [electron-transfer flavoprotein] + 3 H(+). (2) 2 cob(II)yrinate a,c diamide + reduced [electron-transfer flavoprotein] + 2 ATP = 2 adenosylcob(III)yrinate a,c-diamide + 2 triphosphate + oxidized [electron-transfer flavoprotein] + 3 H(+)
- CobQ, Cobyric acid synthase (COG1492; EC 6.3.5.10): BAY61_RS07235 (WP_091800856.1, 498 aa)
  adenosylcob(III)yrinate a,c-diamide + 4 L-glutamine + 4 ATP + 4 H2O = adenosylcob(III)yrate + 4 L-glutamate + 4 ADP + 4 phosphate + 4 H(+)
- CbiB, Cobalamin biosynthesis protein CobD/CbiB (COG1270; EC 6.3.1.10): BAY61_RS04465 (WP_091810314.1, 317 aa), BAY61_RS06180 (WP_245865856.1, 309 aa)
  (1) (R)-1-aminopropan-2-yl phosphate + adenosylcob(III)yrate + ATP = adenosylcob(III)inamide phosphate + ADP + phosphate + H(+). (2) (R)-1-aminopropan-2-ol + adenosylcob(III)yrate + ATP = adenosylcob(III)inamide + ADP + phosphate + H(+)
- CobU, Adenosyl cobinamide kinase/adenosyl cobinamide phosphate guanylyltransferase (COG2087; EC 2.7.7.62;EC 2.7.1.156): BAY61_RS06175 (WP_091800750.1, 208 aa)
  adenosylcob(III)inamide phosphate + GTP + H(+) = adenosylcob(III)inamide-GDP + diphosphate; (1) adenosylcob(III)inamide + GTP = adenosylcob(III)inamide phosphate + GDP + H(+). (2) adenosylcob(III)inamide + ATP = adenosylcob(III)inamide phosphate + ADP + H(+)
- CobS, Cobalamin synthase CobS (adenosylcobinamide-GDP ribazoletransferase) (COG0368; EC 2.7.8.26): BAY61_RS06165 (WP_211323495.1, 246 aa)
  (1) alpha-ribazole + adenosylcob(III)inamide-GDP = adenosylcob(III)alamin + GMP + H(+). (2) alpha-ribazole 5'-phosphate + adenosylcob(III)inamide-GDP = adenosylcob(III)alamin 5'-phosphate + GMP + H(+)
- SirB, Sirohydrochlorin ferrochelatase (COG2138; EC 4.99.1.3): BAY61_RS04380 (WP_091810340.1, 233 aa), BAY61_RS09080 (WP_091794997.1, 249 aa)
  (1) Co-sirohydrochlorin + 2 H(+) = sirohydrochlorin + Co(2+). (2) Co-precorrin-2 + 3 H(+) = precorrin-2 + Co(2+)
- CbiD, Cobalt-precorrin-5B methyltransferase (COG1903; EC 2.1.1.195): BAY61_RS06125 (WP_091799592.1, 372 aa)
  Co-precorrin-5B + S-adenosyl-L-methionine = Co-precorrin-6A + S-adenosyl-L-homocysteine
- CobT, NaMN:DMB phosphoribosyltransferase (COG2038; EC 2.4.2.21): BAY61_RS06170 (WP_091799614.1, 355 aa)
  5,6-dimethylbenzimidazole + nicotinate beta-D-ribonucleotide = alpha-ribazole 5'-phosphate + nicotinate + H(+)
- CbiZ, Adenosylcobinamide hydrolase (COG1865; EC 3.5.1.90): BAY61_RS12270 (WP_245866028.1, 235 aa)
  adenosylcob(III)inamide + H2O = (R)-1-aminopropan-2-ol + adenosylcob(III)yrate
Not found in this genome: CobT2 (COG4547), CobY (COG2266), CbiK (COG4822), CbiG (COG2073)
